# Lipid metabolism > phytosterol biosynthesis > phytosterol homeostasis

Organism: Oryza sativa ssp. indica
Source: MapMan bin assignment (PLAZA 5.0)

Lipid metabolism > phytosterol biosynthesis > phytosterol homeostasis > regulatory protein (HISE1) (1):
OsR498G0306718200.01

Identifier: 5.5.5
Parent bin: Lipid metabolism > phytosterol biosynthesis
Child terms with annotated genes: Lipid metabolism > phytosterol biosynthesis > phytosterol homeostasis > regulatory protein (HISE1) (1)
